Organism: Bartonella rattimassiliensis 15908. Proteins placed by automatic annotation (unreviewed entries).

Sub-pathway: L-homoserine from L-aspartate
Step 1 of 3: aspartate kinase (EC 2.7.2.4). Genes: MCY_00594 (J1JPL4)
  L-aspartate + ATP = 4-phospho-L-aspartate + ADP [RHEA:23776]
Step 2 of 3: aspartate-semialdehyde dehydrogenase (EC 1.2.1.11). Genes: asd (MCY_01427, J1JKV5)
  L-aspartate 4-semialdehyde + phosphate + NADP(+) = 4-phospho-L-aspartate + NADPH + H(+) [RHEA:24284]

Not placed at a step:
Other members. Genes: MCY_00519 (J1JSK3)

Pathway: L-methionine biosynthesis via de novo pathway (amino-acid biosynthesis) in Bartonella rattimassiliensis 15908.
